TNF signaling pathway - Gorilla gorilla gorilla (western lowland gorilla)
KEGG pathway ggo04668
Organism: Gorilla gorilla gorilla (western lowland gorilla) (Eukaryotes > Animals > Mammals > Primates)
Genes are placed on KEGG's reference pathway by orthology. The organism may not use every step.
Class: Environmental Information Processing > Signal transduction

Interactions and regulation (reference wiring, genes placed by orthology)
- TNFRSF1A activates TRADD.
- TNFRSF1A dissociates from BAG4.
- TRAF2/TRAF5 activates MAP3K7, MAP3K14 and BIRC3/BIRC2.
- BIRC3/BIRC2 ubiquitinates RIPK1.
- RIPK1 activates IKBKG/115932121 [IKBKG].
- MAP3K7 phosphorylates MAP2K4/MAP2K7/101154090 [MAP2K4], MAP2K3/MAP2K6 and IKBKB.
- MAP2K3/MAP2K6 phosphorylates MAPK12 group (MAPK12, MAPK11, MAPK13, MAPK14).
- MAPK12 group activates CEBPB.
- MAPK12 group acts indirectly on RPS6KA5/RPS6KA4.
- RPS6KA5/RPS6KA4 activates CREB1 group (CREB1, CREB3L2, CREB3, CREB3L1, CREB3L4, ATF2, ATF4, CREB5, ATF6B).
- MAP2K4/MAP2K7/101154090 [MAP2K4] phosphorylates MAPK9/MAPK8/MAPK10.
- MAPK9/MAPK8/MAPK10 acts indirectly on JUN/FOS.
- MAPK9/MAPK8/MAPK10 activates ITCH by phosphorylation.
- ITCH inhibits CFLAR.
- CFLAR inhibits CASP8/CASP10.
- CASP8/CASP10 activates CASP7 and CASP3.
- IKBKB phosphorylates NFKBIA.
- NFKBIA dissociates from RELA/NFKB1.
- RELA/NFKB1 induces expression of CFLAR.
- MAP3K14 phosphorylates CHUK.
- MAP3K5 activates MAP2K4/MAP2K7/101154090 [MAP2K4].
- MAP3K8 activates MAP2K4/MAP2K7/101154090 [MAP2K4].
- MAP3K8 phosphorylates MAP2K1.
- MAP2K1 phosphorylates MAPK1/MAPK3.
- MAPK1/MAPK3 acts indirectly on RPS6KA5/RPS6KA4.
- RIPK1 binds RIPK3.
- RIPK3 phosphorylates MLKL.
- MLKL activates PGAM5.
- RIPK1 activates FADD by phosphorylation.
- FADD activates CASP8/CASP10.
- PGAM5 activates DNM1L by dephosphorylation.
- TRAF2 activates MAP3K14 and BIRC3/BIRC2.
- MAP3K14 phosphorylates IKBKG group (IKBKG, IKBKB, CHUK, 115932121 [IKBKG]).
- IKBKG group phosphorylates NFKBIA.
- BIRC3/BIRC2 activates RIPK1.
- RIPK1 activates MAP2K3.
- MAP2K3 phosphorylates MAPK12 group.
- MAPK9/MAPK8/MAPK10 phosphorylates JUN.

Genes
- TNFRSF1A (101149216): tumor necrosis factor receptor superfamily member 1A [K03158]
- BAG4 (101148705): BAG family molecular chaperone regulator 4 isoform X1 [K09558]
- TRADD (101146975): tumor necrosis factor receptor type 1-associated DEATH domain protein isoform X1 [K03171]
- TRAF2 (101144745): TNF receptor-associated factor 2 isoform X1 [K03173; EC 2.3.2.27]
- TRAF5 (101130440): TNF receptor-associated factor 5 [K09849]
- RIPK1 (101153833): receptor-interacting serine/threonine-protein kinase 1 isoform X1 [K02861; EC 2.7.11.1]
- BIRC3 (101126938): baculoviral IAP repeat-containing protein 3 isoform X1 [K16060]
- BIRC2 (101127675): baculoviral IAP repeat-containing protein 2 isoform X1 [K16060]
- MAP3K7 (101144707): mitogen-activated protein kinase kinase kinase 7 isoform X2 [K04427; EC 2.7.11.25]
- TAB1 (101138846): TGF-beta-activated kinase 1 and MAP3K7-binding protein 1 isoform X2 [K04403]
- TAB2 (101126531): TGF-beta-activated kinase 1 and MAP3K7-binding protein 2 [K04404]
- TAB3 (101130274): TGF-beta-activated kinase 1 and MAP3K7-binding protein 3 [K12793]
- 101154090: dual specificity mitogen-activated protein kinase kinase 4 [K04430; EC 2.7.12.2]
- MAP2K4 (101143954): dual specificity mitogen-activated protein kinase kinase 4 isoform X1 [K04430; EC 2.7.12.2]
- MAP2K7 (101124339): dual specificity mitogen-activated protein kinase kinase 7 isoform X4 [K04431; EC 2.7.12.2]
- MAPK9 (101152026): mitogen-activated protein kinase 9 isoform X1 [K04440; EC 2.7.11.24]
- MAPK8 (101124033): mitogen-activated protein kinase 8 isoform X2 [K04440; EC 2.7.11.24]
- MAPK10 (101133141): mitogen-activated protein kinase 10 isoform X1 [K04440; EC 2.7.11.24]
- JUN (101145729): transcription factor AP-1 [K04448]
- FOS (101127590): proto-oncogene c-Fos [K04379]
- ITCH (101129438): E3 ubiquitin-protein ligase Itchy homolog isoform X1 [K05632; EC 2.3.2.26]
- CFLAR (101130329): CASP8 and FADD-like apoptosis regulator isoform X1 [K04724]
- MAP2K3 (101145420): dual specificity mitogen-activated protein kinase kinase 3 isoform X1 [K04432; EC 2.7.12.2]
- MAP2K6 (101142374): dual specificity mitogen-activated protein kinase kinase 6 [K04433; EC 2.7.12.2]
- MAPK12 (101134492): mitogen-activated protein kinase 12 isoform X1 [K04441; EC 2.7.11.24]
- MAPK11 (101134843): mitogen-activated protein kinase 11 [K04441; EC 2.7.11.24]
- MAPK13 (101148438): mitogen-activated protein kinase 13 isoform X3 [K04441; EC 2.7.11.24]
- MAPK14 (101152640): mitogen-activated protein kinase 14 isoform X1 [K04441; EC 2.7.11.24]
- CEBPB (101125586): CCAAT/enhancer-binding protein beta [K10048]
- MAP3K5 (101147354): mitogen-activated protein kinase kinase kinase 5 isoform X1 [K04426; EC 2.7.11.25]
- MAP3K14 (101147819): mitogen-activated protein kinase kinase kinase 14 [K04466; EC 2.7.11.25]
- IKBKG (101145841): NF-kappa-B essential modulator isoform X1 [K07210]
- 115932121: NF-kappa-B essential modulator-like [K07210]
- IKBKB (101141659): inhibitor of nuclear factor kappa-B kinase subunit beta isoform X1 [K07209; EC 2.7.11.10]
- CHUK (101137405): inhibitor of nuclear factor kappa-B kinase subunit alpha isoform X1 [K04467; EC 2.7.11.10]
- NFKBIA (101128204): NF-kappa-B inhibitor alpha [K04734]
- RELA (101150285): transcription factor p65 [K04735]
- NFKB1 (101153465): nuclear factor NF-kappa-B p105 subunit isoform X1 [K02580]
- MAP3K8 (101133328): mitogen-activated protein kinase kinase kinase 8 isoform X1 [K04415; EC 2.7.11.25]
- MAP2K1 (101132391): dual specificity mitogen-activated protein kinase kinase 1 isoform X1 [K04368; EC 2.7.12.2]
- MAPK1 (101140164): mitogen-activated protein kinase 1 [K04371; EC 2.7.11.24]
- MAPK3 (101135988): LOW QUALITY PROTEIN: mitogen-activated protein kinase 3 [K04371; EC 2.7.11.24]
- RPS6KA5 (101152851): ribosomal protein S6 kinase alpha-5 isoform X1 [K04445; EC 2.7.11.1]
- RPS6KA4 (109025119): ribosomal protein S6 kinase alpha-4 isoform X1 [K16510; EC 2.7.11.1]
- CREB1 (101144410): cyclic AMP-responsive element-binding protein 1 isoform X4 [K05870]
- CREB3L2 (101128609): cyclic AMP-responsive element-binding protein 3-like protein 2 isoform X1 [K09048]
- CREB3 (101144135): cyclic AMP-responsive element-binding protein 3 [K09048]
- CREB3L1 (101144628): cyclic AMP-responsive element-binding protein 3-like protein 1 [K09048]
- CREB3L4 (101152081): cyclic AMP-responsive element-binding protein 3-like protein 4 isoform X1 [K09048]
- ATF2 (101135003): cyclic AMP-dependent transcription factor ATF-2 isoform X1 [K04450]
- ATF4 (101139584): cyclic AMP-dependent transcription factor ATF-4 [K04374]
- CREB5 (101153965): cyclic AMP-responsive element-binding protein 5 isoform X1 [K09047]
- ATF6B (101146740): cyclic AMP-dependent transcription factor ATF-6 beta isoform X2 [K09049]
- RIPK3 (101126247): receptor-interacting serine/threonine-protein kinase 3 [K08847; EC 2.7.11.1]
- MLKL (101131212): mixed lineage kinase domain-like protein [K08849; EC 2.7.11.1]
- PGAM5 (101154277): serine/threonine-protein phosphatase PGAM5, mitochondrial isoform X1 [K15637; EC 3.1.3.16]
- DNM1L (101150167): dynamin-1-like protein isoform X1 [K17065; EC 3.6.5.5]
- FADD (101134274): FAS-associated death domain protein [K02373]
- CASP8 (101138898): caspase-8 isoform X1 [K04398; EC 3.4.22.61]
- CASP10 (101131419): caspase-10 isoform X1 [K04400; EC 3.4.22.63]
- CASP7 (101147760): caspase-7 isoform X1 [K04397; EC 3.4.22.60]
- CASP3 (101126742): caspase-3 isoform X1 [K02187; EC 3.4.22.56]
- CCL2 (101134802): C-C motif chemokine 2 [K14624]
- CCL5 (101125807): C-C motif chemokine 5 isoform X1 [K12499]
- CCL20 (101135965): C-C motif chemokine 20 isoform X1 [K14625]
- 101134092: C-X-C motif chemokine 2 [K05505]
- CXCL1 (101131798): growth-regulated alpha protein [K05505]
- CXCL3 (101133388): C-X-C motif chemokine 3 [K05505]
- CXCL5 (101133017): C-X-C motif chemokine 5 [K05506]
- CXCL6 (101131085): C-X-C motif chemokine 6 [K05506]
- CXCL10 (101147442): C-X-C motif chemokine 10 [K12671]
- CX3CL1 (101137562): fractalkine [K05508]
- CSF1 (101131872): macrophage colony-stimulating factor 1 isoform X1 [K05453]
- CSF2 (101133274): granulocyte-macrophage colony-stimulating factor [K05427]
- FAS (101152441): tumor necrosis factor receptor superfamily member 6 isoform X3 [K04390]
- IL18R1 (101138655): interleukin-18 receptor 1 isoform X1 [K05173]
- JAG1 (101129307): protein jagged-1 [K06052]
- IL1B (101130571): interleukin-1 beta [K04519]
- IL6 (101151687): interleukin-6 isoform X1 [K05405]
- IL15 (101143213): interleukin-15 isoform X1 [K05433]
- LIF (101137862): leukemia inhibitory factor [K05419]
- LTA (101150218): lymphotoxin-alpha [K05468]
- BCL3 (101133999): B-cell lymphoma 3 protein [K09258]
- SOCS3 (101123839): suppressor of cytokine signaling 3 [K04696]
- TNFAIP3 (101149274): tumor necrosis factor alpha-induced protein 3 [K11859; EC 3.4.19.12]
- TRAF1 (101126795): TNF receptor-associated factor 1 [K03172]
- JUNB (101141280): transcription factor jun-B [K09028]
- MMP3 (101131989): stromelysin-1 [K01394; EC 3.4.24.17]
- MMP9 (101138361): matrix metalloproteinase-9 [K01403; EC 3.4.24.35]
- MMP14 (101142469): matrix metalloproteinase-14 [K07763; EC 3.4.24.80]
- EDN1 (101142752): endothelin-1 [K16366]
- VEGFC (101140874): vascular endothelial growth factor [K05449]
